# Propanoate metabolism - Heterobasidion irregulare
KEGG pathway hir00640
Organism: Heterobasidion irregulare (Eukaryotes > Fungi > Basidiomycetes > Agaricomycetes)
Derived from the reference map by orthology, which does not show that the pathway is active here.
Class: Metabolism > Carbohydrate metabolism

Malonate semialdehyde pathway, propanoyl-CoA => acetyl-CoA (module M00013, partly present)
(1) Propanoyl-CoA <=> Propenoyl-CoA. Propanoyl-CoA + Oxygen <=> Propenoyl-CoA + Hydrogen peroxide (R12356, EC 1.3.3.6). Catalysed by acyl-CoA oxidase: HETIRDRAFT_435195, HETIRDRAFT_53722.
(2) Propenoyl-CoA <=> 3-Hydroxypropionyl-CoA. 3-Hydroxypropionyl-CoA <=> Propenoyl-CoA + H2O (R03045, EC 4.2.1.17, 4.2.1.-). Catalysed by enoyl-CoA hydratase: HETIRDRAFT_418283; multifunctional beta-oxidation protein: HETIRDRAFT_458625.
(3) 3-Hydroxypropionyl-CoA => 3-Hydroxypropanoate. 3-Hydroxypropanoate + CoA <=> 3-Hydroxypropionyl-CoA + H2O (R03158, EC 3.1.2.4). Catalysed by 3-hydroxyisobutyryl-CoA hydrolase: HETIRDRAFT_407893.
(4) 3-Hydroxypropanoate <=> 3-Oxopropanoate. Reaction R01608. No gene is listed for this step.
(5) 3-Oxopropanoate => Acetyl-CoA. 3-Oxopropanoate + CoA + NAD+ <=> Acetyl-CoA + CO2 + NADH + H+ (R00705, EC 1.2.1.18, 1.2.1.27). Catalysed by malonate-semialdehyde dehydrogenase (acetylating) / methylmalonate-semialdehyde dehydrogenase: HETIRDRAFT_305451. Alternatively: 3-Oxopropanoate + CoA + NADP+ <=> Acetyl-CoA + CO2 + NADPH + H+ (R00706, EC 1.2.1.18). Catalysed by malonate-semialdehyde dehydrogenase (acetylating) / methylmalonate-semialdehyde dehydrogenase: HETIRDRAFT_305451.

Further reactions
Oxaloacetate + Propanoyl-CoA <=> 2-Methylcitrate. 2-Methylcitrate + CoA <=> Propanoyl-CoA + Oxaloacetate + H2O (R00931, EC 2.3.3.5). Catalysed by 2-methylcitrate synthase: HETIRDRAFT_414778.
2-Methylcitrate => (Z)-But-2-ene-1,2,3-tricarboxylate. 2-Methylcitrate <=> (Z)-But-2-ene-1,2,3-tricarboxylate + H2O (R04424, EC 4.2.1.79). Catalysed by 2-methylcitrate dehydratase: HETIRDRAFT_452365.
(2S,3R)-3-Hydroxybutane-1,2,3-tricarboxylate <=> Succinate. (2S,3R)-3-Hydroxybutane-1,2,3-tricarboxylate <=> Pyruvate + Succinate (R00409, EC 4.1.3.30). Catalysed by isocitrate/methylisocitrate lyase: ICL2 (HETIRDRAFT_58807), ICL3 (HETIRDRAFT_65122).
Propanoyl-CoA <=> Propionyladenylate. Propionyladenylate + CoA <=> AMP + Propanoyl-CoA (R00926, EC 6.2.1.1). Catalysed by acetyl-CoA synthetase: ACS (HETIRDRAFT_52436).
Propionyladenylate <=> Propanoate. ATP + Propanoate <=> Diphosphate + Propionyladenylate (R01354, EC 6.2.1.1). Catalysed by acetyl-CoA synthetase: ACS.
Thiamin diphosphate + 2-Oxobutanoate => 2-(alpha-Hydroxypropyl)thiamine diphosphate. 2-Oxobutanoate + Thiamin diphosphate <=> 2-(alpha-Hydroxypropyl)thiamine diphosphate + CO2 (R10996, EC 1.2.4.4). Catalysed by 2-oxoisovalerate dehydrogenase E1 component subunit alpha: HETIRDRAFT_427068; 2-oxoisovalerate dehydrogenase E1 component subunit beta: HETIRDRAFT_380356.
2-(alpha-Hydroxypropyl)thiamine diphosphate + Enzyme N6-(lipoyl)lysine <=> Enzyme N6-(S-propyldihydrolipoyl)lysine + Thiamin diphosphate (R10997, EC 1.2.4.4). Catalysed by 2-oxoisovalerate dehydrogenase E1 component subunit alpha: HETIRDRAFT_427068; 2-oxoisovalerate dehydrogenase E1 component subunit beta: HETIRDRAFT_380356.
Enzyme N6-(S-propyldihydrolipoyl)lysine => Enzyme N6-(dihydrolipoyl)lysine + Propanoyl-CoA. Propanoyl-CoA + Enzyme N6-(dihydrolipoyl)lysine <=> CoA + Enzyme N6-(S-propyldihydrolipoyl)lysine (R10998, EC 2.3.1.168). Catalysed by 2-oxoisovalerate dehydrogenase E2 component (dihydrolipoyl transacylase): HETIRDRAFT_325266.
Enzyme N6-(dihydrolipoyl)lysine => Enzyme N6-(lipoyl)lysine. Enzyme N6-(dihydrolipoyl)lysine + NAD+ <=> Enzyme N6-(lipoyl)lysine + NADH + H+ (R07618, EC 1.8.1.4). Catalysed by dihydrolipoyl dehydrogenase: HETIRDRAFT_440676.
beta-Alanine <=> 3-Oxopropanoate. beta-Alanine + 2-Oxoglutarate <=> 3-Oxopropanoate + L-Glutamate (R00908, EC 2.6.1.19). Catalysed by 4-aminobutyrate aminotransferase: HETIRDRAFT_445332.
Acetyl-CoA => Malonyl-CoA. ATP + Acetyl-CoA + HCO3- <=> ADP + Orthophosphate + Malonyl-CoA (R00742, EC 6.4.1.2). Catalysed by acetyl-CoA carboxylase / biotin carboxylase 1: HETIRDRAFT_460086.
(S)-Methylmalonate semialdehyde => Propanoyl-CoA. (S)-Methylmalonate semialdehyde + CoA + NAD+ <=> Propanoyl-CoA + CO2 + NADH + H+ (R00935, EC 1.2.1.27). Catalysed by malonate-semialdehyde dehydrogenase (acetylating) / methylmalonate-semialdehyde dehydrogenase: HETIRDRAFT_305451.
Succinate <=> Succinyl-CoA. GTP + Succinate + CoA <=> GDP + Orthophosphate + Succinyl-CoA (R00432, EC 6.2.1.4). Catalysed by succinyl-CoA synthetase alpha subunit: HETIRDRAFT_59461; succinyl-CoA synthetase beta subunit: HETIRDRAFT_437981.

Compounds on the reference map, across all species
Acetyl-CoA; Oxaloacetate; Succinate; Thiamin diphosphate; Malonyl-CoA; Succinyl-CoA; beta-Alanine; Propanoyl-CoA; 2-Oxobutanoate; Glycerone phosphate; Propanoate; (S)-Lactate; 3-Oxopropanoate; (S)-Lactaldehyde; Propanal; Acrylic acid; Methylglyoxal; Propane-1,2-diol; (S)-Methylmalonyl-CoA; Propynoate; Lactoyl-CoA; Propenoyl-CoA; 3-Hydroxypropanoate; (R)-Methylmalonyl-CoA; Methylmalonate; 2-Methylcitrate; beta-Alanyl-CoA; Propanoyl phosphate; (Z)-But-2-ene-1,2,3-tricarboxylate; (2S,3R)-3-Hydroxybutane-1,2,3-tricarboxylate; Hydroxyacetone; 3-Hydroxypropionyl-CoA; Propane-1-ol; Propionyladenylate; 2-Hydroxybutanoic acid; 3-Oxopropionyl-CoA; (S)-Methylmalonate semialdehyde; Enzyme N6-(lipoyl)lysine; Enzyme N6-(dihydrolipoyl)lysine; 2-(alpha-Hydroxypropyl)thiamine diphosphate; Enzyme N6-(S-propyldihydrolipoyl)lysine; 2-Methyl-trans-aconitate

Related pathways
Glycolysis / Gluconeogenesis; Citrate cycle (TCA cycle); Glycine, serine and threonine metabolism; Cysteine and methionine metabolism; Valine, leucine and isoleucine degradation; beta-Alanine metabolism; Pyruvate metabolism; C5-Branched dibasic acid metabolism; Pantothenate and CoA biosynthesis
